Inositol phosphate metabolism in Kytococcus sedentarius 1083 KSED
Subsystem of AGORA2 Kytococcus sedentarius 1083 KSED, a genome-scale metabolic model of Kytococcus sedentarius 1083 KSED, version 2.01. It holds 6 reactions and 5 genes.
Reactions are grouped by the subsystem they have in other AGORA2 strains.

1. inositol 2 dehydrogenase, EC 1.1.1.18
   myo-inositol + NAD+ -> 2-Inosose + H+ + NADH  (cytoplasm)
   Genes: Kytococcus_sedentarius_1083_KSED__.RAST.CDS.1201
   MetaNetX MNXR3109

2. 2-Inosose dehydratase, EC 4.2.1.44
   2-Inosose -> D-2,3-Diketo 4-deoxy-epi-inositol + H2O  (cytoplasm)
   Genes: Kytococcus_sedentarius_1083_KSED__.RAST.CDS.1202
   MetaNetX MNXR73960

3. D-2,3-Diketo 4-deoxy-epi-inositol dehydratase, EC 3.7.1
   D-2,3-Diketo 4-deoxy-epi-inositol + H2O -> 2-deoxy-5-keto-D-gluconic acid + H+  (cytoplasm)
   Genes: Kytococcus_sedentarius_1083_KSED__.RAST.CDS.1196
   MetaNetX MNXR87216

4. 5-deoxy-glucuronate isomerase (EC 5.3.1.-), EC 5.3.1.30
   5-Deoxy glucuronic acid <-> 2-deoxy-5-keto-D-gluconic acid  (cytoplasm)
   Genes: Kytococcus_sedentarius_1083_KSED__.RAST.CDS.1197
   MetaNetX MNXR18179

5. 2-Deoxy-5-Keto-D-gluconate kinase, EC 2.7.1.92
   ATP + 2-deoxy-5-keto-D-gluconic acid -> ADP + 6-phosphonato-5-dehydro-2-deoxy-D-gluconate(3-) + H+  (cytoplasm)
   Genes: Kytococcus_sedentarius_1083_KSED__.RAST.CDS.1198 and Kytococcus_sedentarius_1083_KSED__.RAST.CDS.1197
   MetaNetX MNXR8291

6. D-2,3-Dikety 4-deoxy-epi-inisitol dehydratase, EC 3.7.1.22
   D-2,3-Diketo 4-deoxy-epi-inositol + H2O -> 5-Deoxy glucuronic acid + H+  (cytoplasm)
   Genes: Kytococcus_sedentarius_1083_KSED__.RAST.CDS.1196
   MetaNetX MNXR75503

Genes: Kytococcus_sedentarius_1083_KSED__.RAST.CDS.1202, Kytococcus_sedentarius_1083_KSED__.RAST.CDS.1197, Kytococcus_sedentarius_1083_KSED__.RAST.CDS.1198, Kytococcus_sedentarius_1083_KSED__.RAST.CDS.1196, Kytococcus_sedentarius_1083_KSED__.RAST.CDS.1201